# RNA biosynthesis > RNA polymerase II-dependent transcription > transcription co-activation > TAF module shared with SAGA/TFIId complexes > component TAF6

Organism: Vaccinium macrocarpon
Source: MapMan bin assignment (PLAZA 5.0)

Genes assigned to this bin (2):
- vmacro09377
- vmacro22994

Identifier: 15.3.4.1.2
Parent bin: RNA biosynthesis > RNA polymerase II-dependent transcription > transcription co-activation > TAF module shared with SAGA/TFIId complexes
